Chlorella Ohadii GEM (fayazsoleymani/c_ohadii_GEM): genome-scale metabolic model of Chlorella ohadii (continued)
- Alanine, aspartate and glutamate metabolism: 2, 2
- violaxanthin, antheraxanthin and zeaxanthin interconversion: 2, 1
- 1,2-dichloroethane degradation: 2, 4
- One carbon pool by folate: 2, 2
- UTP and CTP dephosphorylation I: 2, 3
- L-serine biosynthesis II: 2, 2
- Propanoate metabolism: 2, 5
- L-ornithine biosynthesis I: 2, 2
- allantoin degradation to ureidoglycolate I (urea producing): 1, 1
- phenylethylamine degradation I: 1, 1
- spirilloxanthin and 2,2'-diketo-spirilloxanthin biosynthesis: 1, 1
- methylglyoxal degradation IV: 1, 3
- D-glucuronate degradation I: 1, 1
- 4-hydroxyindole-3-carbonyl nitrile biosynthesis: 1, 1
- L-arabinose degradation IV: 1, 5
- glycolate and glyoxylate degradation II: 1, 5
- chitin derivatives degradation: 1, 1
- tylosin biosynthesis: 1, 1
- androgen biosynthesis: 1, 1
- L-threonine degradation II: 1, 1
- extended VTC2 cycle: 1, 1
- 4-aminobutanoate degradation IV: 1, 1
- N-methylpyrrolidone degradation: 1, 1
- 5-deoxystrigol biosynthesis: 1, 1
- D-serine metabolism: 1, 1
- vancomycin resistance II: 1, 1
- urate conversion to allantoin II: 1, 1
- methylquercetin biosynthesis: 1, 1
- polymethylated quercetin biosynthesis: 1, 1
- quercetin sulfate biosynthesis: 1, 1
- glucosinolate biosynthesis from hexahomomethionine: 1, 1
- gibberellin biosynthesis III (early C-13 hydroxylation): 1, 1
- L-asparagine degradation I: 1, 1
- superpathway of L-aspartate and L-asparagine biosynthesis: 1, 1
- pyrimidine ribonucleosides salvage III: 1, 1
- 3-methylthiopropanoate biosynthesis: 1, 1
- homofuraneol biosynthesis: 1, 3
- artemisinin and arteannuin B biosynthesis: 1, 1
- free phenylpropanoid acid biosynthesis: 1, 1
- nonaprenyl diphosphate biosynthesis II: 1, 1
- 10,13-epoxy-11-methyl-octadecadienoate biosynthesis: 1, 1
- omega-sulfo-II-dihydromenaquinone-9 biosynthesis: 1, 1
- phosphatidate biosynthesis (yeast): 1, 1
- ABH and Lewis epitopes biosynthesis from type 1 precursor disaccharide: 1, 1
- biosynthesis of Lewis epitopes (H. pylori): 1, 1
- L-glutamate degradation IX (via 4-aminobutanoate): 1, 2
- L-cysteine degradation III: 1, 2
- pyruvate fermentation to opines: 1, 1
- indole glucosinolate activation (intact plant cell): 1, 1
- cyanuric acid degradation I: 1, 3
- cyanuric acid degradation II: 1, 3
- (aminomethyl)phosphonate degradation: 1, 1
- adenine and adenosine salvage I: 1, 1
- glyphosate degradation III: 1, 1
- chlorophyll a degradation I: 1, 1
- allopregnanolone biosynthesis: 1, 1
- digitoxigenin biosynthesis: 1, 1
- acyl-CoA hydrolysis: 1, 2
- phthiocerol biosynthesis: 1, 1
- protein O-[N-acetyl]-glucosylation: 1, 1
- 4-hydroxybenzoate biosynthesis II (bacteria): 1, 1
- p-HBAD biosynthesis: 1, 1
- polybrominated dihydroxylated diphenyl ethers biosynthesis: 1, 1
- polybrominated phenols biosynthesis: 1, 1
- spongiadioxin C biosynthesis: 1, 1
- ubiquinol-8 biosynthesis (eukaryotic): 1, 1
- thiosulfate disproportionation IV (rhodanese): 1, 2
- wax esters biosynthesis I: 1, 1
- oleate beta-oxidation (reductase-dependent, yeast): 1, 1
- monoacylglycerol metabolism (yeast): 1, 1
- 8-amino-7-oxononanoate biosynthesis III: 1, 1
- adlupulone and adhumulone biosynthesis: 1, 1
- L-methionine salvage cycle II (plants): 1, 1
- D-arabitol degradation: 1, 1
- D-xylose degradation I: 1, 1
- xylitol degradation: 1, 1
- di-myo-inositol phosphate biosynthesis: 1, 1
- mycothiol biosynthesis: 1, 1
- L-phenylalanine degradation V: 1, 1
- succinate fermentation to butanoate: 1, 1
- CMP phosphorylation: 1, 1
- muropeptide degradation: 1, 1
- purine deoxyribonucleosides degradation I: 1, 1
- purine deoxyribonucleosides degradation II: 1, 1
- dissimilatory sulfate reduction I (to hydrogen sufide)): 1, 5
- dissimilatory sulfate reduction II (to thiosulfate): 1, 5
- sulfite oxidation III: 1, 5
- serotonin degradation: 1, 3
- homotaurine degradation: 1, 1
- gamma-glutamyl cycle: 1, 2
- quinate degradation I: 1, 1
- quinate degradation II: 1, 1
- L-methionine biosynthesis III: 1, 2
- L-methionine salvage from L-homocysteine: 1, 2
- L-tryptophan degradation I (via anthranilate): 1, 1
- chitin degradation I (archaea): 1, 1
- L-serine biosynthesis I: 1, 1
- choline biosynthesis III: 1, 1
- beta-carboline biosynthesis: 1, 1
- hydroxycinnamic acid serotonin amides biosynthesis: 1, 1
- psilocybin biosynthesis: 1, 1
- pyrimidine ribonucleosides salvage II: 1, 2
- guanine and guanosine salvage: 1, 1
- guanine and guanosine salvage II: 1, 1
- UDP-alpha-D-glucuronate biosynthesis (from UDP-glucose): 1, 2
- teichuronic acid biosynthesis (B. subtilis 168): 1, 2
- dimethylsulfoniopropanoate biosynthesis III (algae): 1, 1
- dTDP-L-mycarose biosynthesis: 1, 2
- ethylmalonyl-CoA pathway: 1, 1
- UDP-alpha-D-xylose biosynthesis: 1, 1
- di-trans,poly-cis-undecaprenyl phosphate biosynthesis: 1, 1
- urate conversion to allantoin I: 1, 1
- dopamine degradation: 1, 3
- L-carnitine degradation III: 1, 5
- L-malate degradation II: 1, 5
- 4-amino-2-methyl-5-diphosphomethylpyrimidine biosynthesis: 1, 1
- alkane biosynthesis II: 1, 7
- long chain fatty acid ester synthesis (engineered): 1, 7
- long-chain fatty acid activation: 1, 7
- phosphatidylcholine acyl editing: 1, 7
- wax esters biosynthesis II: 1, 7
- CMP-N-acetylneuraminate biosynthesis I (eukaryotes): 1, 1
- cycloartenol biosynthesis: 1, 1
- glucosinolate biosynthesis from phenylalanine: 1, 1
- L-threonine degradation V: 1, 2
- colupulone and cohumulone biosynthesis: 1, 1
- 2-amino-3-hydroxycyclopent-2-enone biosynthesis: 1, 1
- allantoin degradation IV (anaerobic): 1, 2
- magnoflorine biosynthesis: 1, 1
- assimilatory sulfate reduction I: 1, 2
- VTC2 cycle: 1, 1
- CMP-8-amino-3,8-dideoxy-D-manno-octulosonate biosynthesis: 1, 1
- UDP-beta-L-arabinose biosynthesis II (from beta-L-arabinose): 1, 1
- oxalate degradation II: 1, 1
- oxalate degradation III: 1, 1
- cholesterol degradation to androstenedione I (cholesterol oxidase): 1, 1
- cholesterol degradation to androstenedione II (cholesterol dehydrogenase): 1, 1
- jasmonoyl-L-isoleucine inactivation: 1, 2
- putrescine biosynthesis III: 1, 2
- superpathway of ornithine degradation: 1, 2
- sulfolactate degradation III: 1, 1
- dhurrin degradation: 1, 3
- chrysoeriol biosynthesis: 1, 1
- tricin biosynthesis: 1, 1
- 2'-deoxymugineic acid phytosiderophore biosynthesis: 1, 1
- S-adenosyl-L-methionine biosynthesis: 1, 1
- heparin degradation: 1, 1
- farnesylcysteine salvage pathway: 1, 1
- NAD phosphorylation and dephosphorylation: 1, 4
- NAD phosphorylation and transhydrogenation: 1, 4
- mannosylglucosylglycerate biosynthesis I: 1, 1
- furaneol and mesifurane biosynthesis: 1, 3
- L-alanine biosynthesis III: 1, 2
- tRNA-uridine 2-thiolation (mammalian mitochondria): 1, 2
- tRNA-uridine 2-thiolation (thermophilic bacteria): 1, 2
- starch degradation I: 1, 3
- ergothioneine biosynthesis II (fungi): 1, 1
- neurosporaxanthin biosynthesis: 1, 1
- aspirin triggered resolvin E biosynthesis: 1, 1
- taurine biosynthesis II: 1, 1
- 7-dehydroporiferasterol biosynthesis: 1, 1
- pyrimidine deoxyribonucleosides degradation: 1, 1
- L-lysine degradation I: 1, 1
- 10-trans-heptadecenoyl-CoA degradation (reductase-dependent, yeast): 1, 1
- glutathione biosynthesis: 1, 1
- L-glutamate biosynthesis IV: 1, 1
- ammonia assimilation cycle I: 1, 1
- adenine and adenosine salvage V: 1, 1
- adenosine nucleotides degradation II: 1, 1
- purine ribonucleosides degradation: 1, 1
- L-methionine degradation II: 1, 1
- L-phenylalanine biosynthesis III (cytosolic, plants): 1, 2
- 2-nitrobenzoate degradation I: 1, 1
- 2-nitrobenzoate degradation II: 1, 1
- glycosaminoglycan-protein linkage region biosynthesis: 1, 1
- cis-zeatin biosynthesis: 1, 1
- chlorogenic acid biosynthesis I: 1, 1
- scopoletin biosynthesis: 1, 1
- camalexin biosynthesis: 1, 1
- N6-L-threonylcarbamoyladenosine37-modified tRNA biosynthesis: 1, 1
- arachidonate biosynthesis I (6-desaturase, lower eukaryotes): 1, 1
- uracil degradation I (reductive): 1, 1
- creatinine degradation I: 1, 1
- creatinine degradation II: 1, 1
- fatty acid beta-oxidation IV (unsaturated, even number): 1, 1
- base-degraded thiamine salvage: 1, 1
- tRNA splicing II: 1, 4
- aldoxime degradation: 1, 1
- methylglyoxal degradation III: 1, 4
- (5R)-carbapenem carboxylate biosynthesis: 1, 1
- protein S-nitrosylation and denitrosylation: 1, 1
- (3R)-linalool biosynthesis: 1, 3
- (3S)-linalool biosynthesis: 1, 3
- geranyl diphosphate biosynthesis: 1, 3
- ipsdienol biosynthesis: 1, 3
- linalool biosynthesis I: 1, 3
- mono-trans, poly-cis decaprenyl phosphate biosynthesis: 1, 3
- viridicatumtoxin biosynthesis: 1, 3
- alpha-tocopherol degradation: 1, 1
- PRPP biosynthesis: 1, 1
- L-glutamate degradation I: 1, 1
- L-glutamate degradation V (via hydroxyglutarate): 1, 1
- ethylene biosynthesis IV (engineered): 1, 1
- 4-aminobenzoate biosynthesis: 1, 1
- methylglyoxal degradation VI: 1, 1
- pyrethrin I biosynthesis: 1, 1
- phosphopantothenate biosynthesis II: 1, 1
- superpathway of coenzyme A biosynthesis III (mammals): 1, 1
- iron reduction and absorption: 1, 3
- 2-oxoglutarate decarboxylation to succinyl-CoA: 1, 2
- FR-900098 and FR-33289 antibiotics biosynthesis: 1, 3
- phytol salvage pathway: 1, 2
- L-glutamate degradation VII (to butanoate): 1, 1
- isopropanol biosynthesis (engineered): 1, 1
- pyruvate fermentation to acetate I: 1, 1
- pyruvate fermentation to acetate III: 1, 1
- pyruvate fermentation to acetate VII: 1, 1
- pyruvate fermentation to acetone: 1, 1
- pyruvate fermentation to butanoate: 1, 1
- pyruvate fermentation to butanol I: 1, 1
- pyruvate fermentation to hexanol (engineered): 1, 1
- acylceramide biosynthesis: 1, 1
- lipoate biosynthesis and incorporation II: 1, 2
- lipoate biosynthesis and incorporation III (Bacillus): 1, 2
- (5Z)-dodecenoate biosynthesis II: 1, 1
- glutathione degradation (DUG pathway - yeast): 1, 1
- brassicicene C biosynthesis: 1, 1
- fusicoccin A biosynthesis: 1, 1
- geranylgeranyl diphosphate biosynthesis: 1, 1
- ophiobolin F biosynthesis: 1, 1
- paspaline biosynthesis: 1, 1
- plaunotol biosynthesis: 1, 1
- arsenate detoxification IV (mycothiol): 1, 1
- solasodine glycosylation: 1, 1
- aurachin A, B, C and D biosynthesis: 1, 1
- ectoine degradation: 1, 1
- oleate biosynthesis IV (anaerobic): 1, 1
- nicotinate degradation III: 1, 2
- alpha-linolenate biosynthesis I (plants and red algae): 1, 1
- ketogenesis: 1, 1
- mevalonate degradation: 1, 1
- acetyl-CoA biosynthesis III (from citrate): 1, 2
- 7-(3-amino-3-carboxypropyl)-wyosine biosynthesis: 1, 1
- methylwyosine biosynthesis: 1, 1
- delta-carotene biosynthesis: 1, 2
- NADH repair: 1, 1
- cardiolipin and phosphatidylethanolamine biosynthesis (Xanthomonas): 1, 1
- pyrimidine nucleobases salvage I: 1, 2
- [2Fe-2S] iron-sulfur cluster biosynthesis: 1, 1
- putrescine degradation I: 1, 1
- putrescine degradation V: 1, 1
- methylglyoxal degradation I: 1, 2
- indole-3-acetate biosynthesis III (bacteria): 1, 2
- indole-3-acetate biosynthesis IV (bacteria): 1, 2
- pyruvate fermentation to acetate IV: 1, 1
- ammonia oxidation II (anaerobic): 1, 1
- nitrate reduction VII (denitrification): 1, 1
- nitrifier denitrification: 1, 1
- nitrite-dependent anaerobic methane oxidation: 1, 1
- prenylated FMNH2 biosynthesis: 1, 1
- L-glutamine degradation I: 1, 2
- triacylglycerol degradation: 1, 4
- 10-cis-heptadecenoyl-CoA degradation (yeast): 1, 1
- protein O-mannosylation II (mammals, core M1 and core M2): 1, 1
- protein O-mannosylation III (mammals, core M3): 1, 1
- acyl carrier protein activation: 1, 1
- acyl carrier protein metabolism: 1, 1
- phosphate acquisition: 1, 3
- thioredoxin pathway: 1, 3
- bacteriochlorophyll a biosynthesis: 1, 1
- bacteriochlorophyll c biosynthesis: 1, 1
- bacteriochlorophyll d biosynthesis: 1, 1
- bacteriochlorophyll e biosynthesis: 1, 1
- lupulone and humulone biosynthesis: 1, 1
- sulfide oxidation IV (mitochondria): 1, 4
- sulfite oxidation IV: 1, 4
- (2S,3E)-2-amino-4-methoxy-but-3-enoate biosynthesis: 1, 1
- hydroxylated fatty acid biosynthesis (plants): 1, 1
- methanol oxidation to formaldehyde IV: 1, 1
- sulfur reduction III: 1, 1
- 3-amino-4,7-dihydroxy-coumarin biosynthesis: 1, 1
- ribose phosphorylation: 1, 2
- D-sorbitol biosynthesis I: 1, 2
- sucrose biosynthesis III: 1, 2
- sucrose degradation III (sucrose invertase): 1, 2
- berberine biosynthesis: 1, 1
- coptisine biosynthesis: 1, 1
- epiberberine biosynthesis: 1, 1
- palmatine biosynthesis: 1, 1
- D-cycloserine biosynthesis: 1, 3
- L-cysteine biosynthesis VII (from S-sulfo-L-cysteine): 1, 3
- N-3-oxalyl-L-2,3-diaminopropanoate biosynthesis: 1, 3
- cis-vaccenate biosynthesis: 1, 1
- ammonia oxidation IV (autotrophic ammonia oxidizers): 1, 1
- sulfoacetaldehyde degradation III: 1, 1
- spinosyn A biosynthesis: 1, 1
- heparan sulfate degradation: 1, 1
- pyridoxal 5'-phosphate biosynthesis I: 1, 1
- 5-hydroxybenzimidazolyl adenosylcobamide biosynthesis from adenosylcobinamide-GDP: 1, 1
- phosphatidylinositol biosynthesis II (eukaryotes): 1, 1
- superpathway of phospholipid biosynthesis II (plants): 1, 1
- heme degradation V: 1, 1
- L-asparagine biosynthesis II: 1, 1
- 3-amino-5-hydroxybenzoate biosynthesis: 1, 1
- sorgoleone biosynthesis: 1, 1
- heme b biosynthesis II (oxygen-independent): 1, 3
- NAD salvage pathway IV (from nicotinamide riboside): 1, 2
- succinate to cytochrome bd oxidase electron transfer: 1, 3
- succinate to cytochrome bo oxidase electron transfer: 1, 3
- oleandomycin activation/inactivation: 1, 3
- ergosterol biosynthesis II: 1, 1
- L-arginine degradation III (arginine decarboxylase/agmatinase pathway): 1, 2
- putrescine biosynthesis I: 1, 2
- nickel cofactor biosynthesis: 1, 1
- sterol biosynthesis (methylotrophs): 1, 1
- glycerophosphodiester degradation: 1, 1
- flavonoid biosynthesis (in equisetum): 1, 1
- leukotriene biosynthesis: 1, 1
- anandamide biosynthesis I: 1, 1
- L-asparagine biosynthesis I: 1, 1
- galactolipid biosynthesis II: 1, 1
- superpathway of glycolysis and the Entner-Doudoroff pathway: 1, 1
- L-glutamate biosynthesis V: 1, 1
- ammonia assimilation cycle II: 1, 1
- pyruvate fermentation to acetate II: 1, 6
- superpathway of glycolysis, pyruvate dehydrogenase, TCA, and glyoxylate bypass: 1, 6
- pyridoxal 5'-phosphate biosynthesis II: 1, 2
- pinobanksin biosynthesis: 1, 1
- phytate degradation I: 1, 3
- guanosine nucleotides degradation II: 1, 2
- guanosine nucleotides degradation III: 1, 2
- gibberellin biosynthesis I (non C-3, non C-13 hydroxylation): 1, 1
- anhydromuropeptides recycling I: 1, 1
- vancomycin resistance I: 1, 3
- heme a biosynthesis: 1, 1
- chlorobactene biosynthesis: 1, 2
- myxol-2' fucoside biosynthesis: 1, 1
- hypusine biosynthesis: 1, 1
- D-galactose detoxification: 1, 1
- UDP-alpha-D-galactose biosynthesis: 1, 1
- colanic acid building blocks biosynthesis: 1, 1
- mycolyl-arabinogalactan-peptidoglycan complex biosynthesis: 1, 1
- superpathway of UDP-glucose-derived O-antigen building blocks biosynthesis: 1, 1
- rutin degradation: 1, 1
- chitin degradation II (Vibrio): 1, 2
- chitin degradation III (Serratia): 1, 2
- nucleoside and nucleotide degradation (archaea): 1, 1
- cellulose degradation II (fungi): 1, 6
- L-glutamate biosynthesis I: 1, 1
- L-glutamine degradation II: 1, 1
- D-arabinose degradation III: 1, 4
- D-galactarate degradation II: 1, 4
- D-galacturonate degradation II: 1, 4
- D-glucarate degradation II: 1, 4
- D-glucuronate degradation II: 1, 4
- trans-4-hydroxy-L-proline degradation II: 1, 4
- glutathione-peroxide redox reactions: 1, 5
- L-asparagine degradation II: 1, 1
- beta-alanine biosynthesis III: 1, 2
- L-ascorbate degradation II (bacterial, aerobic): 1, 1
- L-ascorbate degradation III: 1, 1
- L-ascorbate degradation V: 1, 1
- dimethyl sulfide biosynthesis from methionine: 1, 1
- 4,4'-diapolycopenedioate biosynthesis: 1, 1
- hopanoid biosynthesis (bacteria): 1, 1
- staphyloxanthin biosynthesis: 1, 1
- nicotine degradation II (pyrrolidine pathway): 1, 2
- (S)-reticuline biosynthesis II: 1, 2
- Amaryllidacea alkaloids biosynthesis: 1, 2
- hydroxycinnamic acid tyramine amides biosynthesis: 1, 2
- methanofuran biosynthesis: 1, 2
- octopamine biosynthesis: 1, 2
- hydrogen sulfide biosynthesis II (mammalian): 1, 7
- salicylate degradation I: 1, 1
- 2,4-dinitrotoluene degradation: 1, 1
- L-cysteine biosynthesis III (from L-homocysteine): 1, 3
- phosphatidylcholine resynthesis via glycerophosphocholine: 1, 3
- cytidine-5'-diphosphate-glycerol biosynthesis: 1, 4
- lychnose and isolychnose biosynthesis: 1, 1
- stachyose biosynthesis: 1, 1
- stellariose and mediose biosynthesis: 1, 1
- cutin biosynthesis: 1, 1
- palmitate biosynthesis (animals and fungi, cytoplasm): 1, 1
- sporopollenin precursors biosynthesis: 1, 1
- CMP-2-keto-3-deoxy-D-glycero-D-galacto-nononate biosynthesis: 1, 1
- mannitol degradation II: 1, 1
- 2-deoxy-D-ribose degradation II: 1, 1
- S-methyl-5'-thioadenosine degradation IV: 1, 1
- D-xylose degradation II: 1, 4
- phospholipid remodeling (phosphatidylethanolamine, yeast): 1, 3
- adenosylcobalamin salvage from cobalamin: 1, 1
- L-ascorbate biosynthesis VI (engineered pathway): 1, 1
- glucose degradation (oxidative): 1, 1
- sorbitol biosynthesis II: 1, 1
- acrylate degradation: 1, 1
- sedoheptulose bisphosphate bypass: 1, 5
- dimethyl sulfide degradation I: 1, 1
- spermine and spermidine degradation II: 1, 3
- 2-amino-3-carboxymuconate semialdehyde degradation to glutaryl-CoA: 1, 5
- L-lysine degradation XI (mammalian): 1, 5
- phosphatidylcholine biosynthesis III: 1, 1
- phosphatidylserine and phosphatidylethanolamine biosynthesis I: 1, 2
- lycopadiene biosynthesis: 1, 1
- ferulate degradation: 1, 4
- L-lysine degradation V: 1, 1
- L-lysine degradation III: 1, 2
- indole-3-acetate biosynthesis VI (bacteria): 1, 1
- menaquinol-4 biosynthesis II: 1, 1
- sinapate ester biosynthesis: 1, 1
- beta-alanine biosynthesis I: 1, 2
- L-arginine degradation X (arginine monooxygenase pathway): 1, 3
- lanosterol biosynthesis: 1, 1
- L-lysine biosynthesis IV: 1, 1
- coenzyme B biosynthesis: 1, 1
- 6-hydroxymethyl-dihydropterin diphosphate biosynthesis IV (Plasmodium): 1, 1
- 6-hydroxymethyl-dihydropterin diphosphate biosynthesis V (Pyrococcus): 1, 1
- cyclohexanol degradation: 1, 1
- 3-chlorocatechol degradation II (ortho): 1, 1
- 4-chlorocatechol degradation: 1, 1
- erythro-tetrahydrobiopterin biosynthesis I: 1, 5
- erythro-tetrahydrobiopterin biosynthesis II: 1, 5
- threo-tetrahydrobiopterin biosynthesis: 1, 5
- lipid IVA biosynthesis (E. coli): 1, 1
- ubiquinol-6 biosynthesis from 4-aminobenzoate (yeast): 1, 1
- ubiquinol-6 bypass biosynthesis (eukaryotic): 1, 1
- lactose degradation II: 1, 1
- isopenicillin N biosynthesis: 1, 1
- luteolinidin 5-O-glucoside biosynthesis: 1, 1
- coumarin biosynthesis (via 2-coumarate): 1, 6
- leucodelphinidin biosynthesis: 1, 1
- adenosylcobinamide-GDP biosynthesis from cobyrinate a,c-diamide: 1, 1
- 3,5-dichlorocatechol degradation: 1, 1
- acrylonitrile degradation I: 1, 3
- limonene degradation IV (anaerobic): 1, 4
- lupeol biosynthesis: 1, 1
- avenacin A-1 biosynthesis: 1, 1
- ginsenosides biosynthesis: 1, 1
- glycyrrhetinate biosynthesis: 1, 1
- oleanolate biosynthesis: 1, 1
- soybean saponin I biosynthesis: 1, 1
- alpha-amyrin biosynthesis: 1, 1
- apigeninidin 5-O-glucoside biosynthesis: 1, 1
- 3,4,6-trichlorocatechol degradation: 1, 1
- 3-chlorocatechol degradation I (ortho): 1, 1
- methylsalicylate degradation: 1, 1
- L-phenylalanine degradation I (aerobic): 1, 1
- L-tyrosine biosynthesis IV: 1, 1
- rosmarinic acid biosynthesis II: 1, 1
- cholesterol biosynthesis (plants): 1, 1
- patulin biosynthesis: 1, 4
- ubiquinol-9 biosynthesis (eukaryotic): 1, 1
- ubiquinol-9 biosynthesis (prokaryotic): 1, 1
- L-cysteine biosynthesis IX (Trichomonas vaginalis): 1, 6
- L-cysteine biosynthesis VIII (Thermococcus kodakarensis): 1, 6
- proanthocyanidins biosynthesis from flavanols: 1, 1
- lactucaxanthin biosynthesis: 1, 2
- cis-genanyl-CoA degradation: 1, 1
- juvenile hormone III biosynthesis I: 1, 4
- juvenile hormone III biosynthesis II: 1, 4
- aminopropylcadaverine biosynthesis: 1, 1
- hyoscyamine and scopolamine biosynthesis: 1, 1
- superpathway of hyoscyamine and scopolamine biosynthesis: 1, 1
- 2,4-dichlorotoluene degradation: 1, 1
- hexaprenyl diphosphate biosynthesis: 1, 1
- nonaprenyl diphosphate biosynthesis I: 1, 1
- uracil degradation III: 1, 1
- parkeol biosynthesis: 1, 1
- queuosine biosynthesis I (de novo): 1, 1
- queuosine biosynthesis III (queuosine salvage): 1, 1
- fumitremorgin C biosynthesis: 1, 1
- ophthalmate biosynthesis: 1, 2
- eumelanin biosynthesis: 1, 0
- 1,8-cineole degradation: 1, 0
- morphine biosynthesis: 1, 0
- (Z)-phenylmethanethial S-oxide biosynthesis: 1, 0
- alliin metabolism: 1, 0
- ethiin metabolism: 1, 0
- methiin metabolism: 1, 0
- propanethial S-oxide biosynthesis: 1, 0
- amaranthin biosynthesis: 1, 0
- limonene degradation II (L-limonene): 1, 0
- limonene degradation I (D-limonene): 1, 0
- lotaustralin biosynthesis: 1, 0
- linamarin biosynthesis: 1, 0
- prunasin and amygdalin biosynthesis: 1, 0
- formaldehyde oxidation III (mycothiol-dependent): 1, 0
- 5-hydroxymethylfurfural degradation: 1, 0
- L-cysteine degradation II: 1, 0
- L-serine degradation: 1, 0
- L-tryptophan degradation II (via pyruvate): 1, 0
- felinine and 3-methyl-3-sulfanylbutan-1-ol biosynthesis: 1, 0
- phenazine-1-carboxylate biosynthesis: 1, 0
- Taurine and hypotaurine metabolism: 1, 1
- Sphingolipid metabolism: 1, 2
- Pantothenate and CoA biosynthesis: 1, 1
- Caffeine metabolism: 1, 1
- Cutin, suberine and wax biosynthesis: 1, 1
- Phosphonate and phosphinate metabolism: 1, 1
- Degradation of flavonoids: 1, 6
- Ubiquinone and other terpenoid-quinone biosynthesis: 1, 0
- Nitrotoluene degradation: 1, 0
- arachidonate biosynthesis II (bacteria): 1, 0
- S-methyl-5-thio-alpha-D-ribose 1-phosphate degradation II: 1, 0
- CDP-diacylglycerol synthesis, chloroplast: 1, 1
- phosphatidylglycerophosphate synthesis, chloroplast: 1, 1
- CDP-diacylglycerol synthesis, endoplasmic reticulum: 1, 1
- phosphatidylinositol synthesis, endoplasmic reticulum: 1, 1
- demand: 1, 0
- import: 1, 0
- lactose degradation III: 1, 3
- arsenate detoxification I (mammalian): 1, 2
- queuosine biosynthesis II (queuine salvage): 1, 3
- beta-alanine biosynthesis IV: 1, 3
- pyruvate fermentation to (R)-acetoin I: 1, 4
- pyruvate fermentation to (S)-acetoin: 1, 4
- alkane biosynthesis I: 1, 2
- complex N-linked glycan biosynthesis (vertebrates): 1, 2
- 4-coumarate degradation (aerobic): 1, 4
- 4-coumarate degradation (anaerobic): 1, 4
- 4-hydroxybenzoate biosynthesis III (plants): 1, 4
- flavonoid biosynthesis: 1, 4
- flavonoid di-C-glucosylation: 1, 4
- naringenin biosynthesis (engineered): 1, 4
- phaselate biosynthesis: 1, 4
- rosmarinic acid biosynthesis I: 1, 4
- umbelliferone biosynthesis: 1, 4
- caffeoylglucarate biosynthesis: 1, 4
- trans-caffeate degradation (aerobic): 1, 4
- oleate biosynthesis II (animals and fungi): 1, 2
- cinnamoyl-CoA biosynthesis: 1, 4
- L-cysteine biosynthesis VI (from L-methionine): 1, 3
- L-carnitine biosynthesis: 1, 4
- L-isoleucine biosynthesis V: 1, 2
- L-isoleucine degradation I: 1, 2
- L-isoleucine degradation II: 1, 2
- GDP-glucose biosynthesis: 1, 2
- glycogen biosynthesis III (from alpha-maltose 1-phosphate): 1, 2
- glycogen degradation I: 1, 2
- glycogen degradation II: 1, 2
- starch degradation III: 1, 2
- starch degradation V: 1, 2
- streptomycin biosynthesis: 1, 2
- trehalose degradation V: 1, 2
- conversion of succinate to propanoate: 1, 1
- L-glutamate biosynthesis III: 1, 4
- Fe(II) oxidation: 1, 12
- NADH to cytochrome bd oxidase electron transfer I: 1, 12
- NADH to cytochrome bo oxidase electron transfer I: 1, 12
- ATP biosynthesis: 1, 14
- L-arginine degradation V (arginine deiminase pathway): 1, 1
- L-phenylalanine degradation II (anaerobic): 1, 6
- L-phenylalanine degradation III: 1, 6
- L-phenylalanine degradation VI (Stickland reaction): 1, 6
- Carbon fixation in photosynthetic organisms: 1, 2
- O-Antigen nucleotide sugar biosynthesis: 1, 1
- L-aspartate biosynthesis: 1, 2
- L-aspartate degradation I: 1, 2
- L-glutamate degradation II: 1, 2
- L-leucine degradation III: 1, 2
- L-leucine degradation IV (Stickland reaction): 1, 2
- Lysine biosynthesis: 1, 3
- adenine and adenosine salvage VI: 1, 1
- fermentation to 2-methylbutanoate: 1, 1
- pyruvate fermentation to propanoate II (acrylate pathway): 1, 1
- chlorophyll a biosynthesis III: 1, 1
- Glyoxylate and dicarboxylate metabolism: 1, 1
- Methane metabolism: 1, 1
- mycobacterial sulfolipid biosynthesis: 1, 4
- acetyl-CoA biosynthesis II (NADP-dependent pyruvate dehydrogenase): 1, 2
- 2-aminoethylphosphonate degradation I: 1, 1
- 2-deoxy-alpha-D-ribose 1-phosphate degradation: 1, 1
- 2-hydroxypenta-2,4-dienoate degradation: 1, 1
- L-threonine degradation IV: 1, 1
- acetylene degradation (anaerobic): 1, 1
- ethanol degradation I: 1, 1
- ethanolamine utilization: 1, 1
- sulfoacetaldehyde degradation IV: 1, 1
- triethylamine degradation: 1, 1
- superpathway of photosynthetic hydrogen production: 1, 7
- Biotin metabolism: 1, 1
- UTP and CTP dephosphorylation II: 1, 1
- choline degradation I: 1, 1
- choline degradation IV: 1, 1
- glycine betaine biosynthesis I (Gram-negative bacteria): 1, 1
- glycine betaine biosynthesis II (Gram-positive bacteria): 1, 1
- glycine betaine biosynthesis III (plants): 1, 1
- heme degradation II: 1, 1
- phycoerythrobilin biosynthesis I: 1, 1
- phycoerythrobilin biosynthesis II: 1, 1
- phycourobilin biosynthesis: 1, 1
- phytochromobilin biosynthesis: 1, 1
- Phenylalanine, tyrosine and tryptophan biosynthesis: 1, 2

Biomass reaction biomass_auto_100: 0.057073 acetate + 0.155931 L-arginine + 0.00071377 D-Glucose + 0.00563493 D-Galactose + 0.00014589 D-Mannose + 0.00085404 9'-cis-neoxanthin + 0.00046584 zeaxanthin + 0.0417064 L-cysteine + 0.00729136 dATP + 0.0128861 dGTP + 0.214242 glycine + 0.0713559 GTP + 0.0506023 L-histidine + 0.0628043 L-isoleucine + 0.381651 L-alanine + 0.110787 L-aspartate + 0.0782272 L-lysine + 0.0317634 Lipid + 0.154347 L-proline + 0.163316 L-serine + 0.00988739 sucrose + 0.107959 L-threonine + 0.0352377 L-tryptophan + 0.00729944 dTTP + 0.0475059 L-tyrosine + 0.0404201 UTP + 10.7674 H2O + 10.8078 ATP + 0.139804 L-glutamine + 0.145787 L-glutamate + 0.153276 L-valine + 0.0471998 L-methionine + 0.0715349 CTP + 0.0656243 L-phenylalanine + 0.00217393 beta-carotene + 0.0129184 dCTP + 0.0509342 L-asparagine + 0.0417977 chlorophyll a + 0.249455 L-leucine + 0.0007764 alpha-carotene + 0.00054348 violaxanthin + 0.00015528 antheraxanthin + 0.00194101 lutein + 1.68088 Starch + 0.0193994 chlorophyll b => 10.7674 phosphate + 10.7674 H+ + 10.7674 ADP

Biomass reaction biomass_auto_3k: 0.057073 acetate + 0.219993 L-arginine + 0.00145728 D-Glucose + 0.0085223 D-Galactose + 0.00046671 D-Mannose + 0.00085404 9'-cis-neoxanthin + 0.00046584 zeaxanthin + 0.058841 L-cysteine + 0.0020036 dATP + 0.00354099 dGTP + 0.302261 glycine + 0.0563374 GTP + 0.0713917 L-histidine + 0.0886067 L-isoleucine + 0.538449 L-alanine + 0.156302 L-aspartate + 0.110366 L-lysine + 0.0317634 Lipid + 0.217758 L-proline + 0.230413 L-serine + 0.0103245 sucrose + 0.152313 L-threonine + 0.0497148 L-tryptophan + 0.00200582 dTTP + 0.0670232 L-tyrosine + 0.0319127 UTP + 15.072 H2O + 15.1039 ATP + 0.197242 L-glutamine + 0.205682 L-glutamate + 0.216247 L-valine + 0.0665913 L-methionine + 0.0564787 CTP + 0.0925853 L-phenylalanine + 0.00217393 beta-carotene + 0.00354987 dCTP + 0.07186 L-asparagine + 0.0206542 chlorophyll a + 0.351941 L-leucine + 0.0007764 alpha-carotene + 0.00054348 violaxanthin + 0.00015528 antheraxanthin + 0.00194101 lutein + 1.36935 Starch + 0.0045615 chlorophyll b => 15.072 phosphate + 15.072 H+ + 15.072 ADP